A KEGG organism pathway
Organism: Enterovibrio litoreus (Prokaryotes > Bacteria > other Gammaproteobacteria > Enterovibrio)
Projected from a reference pathway through KEGG orthologs, so not all of it need apply to this organism.
Only part of this genome's gene assignments is listed here.

Reaction sequence 1:
(1) Phosphoenolpyruvate + CO2 => Oxaloacetate. Orthophosphate + Oxaloacetate <=> H2O + Phosphoenolpyruvate + CO2 (R00345, EC 4.1.1.31). Catalysed by phosphoenolpyruvate carboxylase: ppc (AB8599_14720).
(2) Oxaloacetate <=> (S)-Malate. (S)-Malate + NAD+ <=> Oxaloacetate + NADH + H+ (R00342, EC 1.1.1.37). Catalysed by malate dehydrogenase: mdh (AB8599_01590).

Further reactions:
  Pyruvate + Thiamin diphosphate => 2-(alpha-Hydroxyethyl)thiamine diphosphate. Pyruvate + Thiamin diphosphate <=> 2-(alpha-Hydroxyethyl)thiamine diphosphate + CO2 (R00014, EC 1.2.4.1). Catalysed by pyruvate dehydrogenase E1 component: aceE (AB8599_13635).
  2-(alpha-Hydroxyethyl)thiamine diphosphate + Enzyme N6-(lipoyl)lysine <=> [Dihydrolipoyllysine-residue acetyltransferase] S-acetyldihydrolipoyllysine + Thiamin diphosphate (R03270, EC 1.2.4.1). Catalysed by pyruvate dehydrogenase E1 component: aceE.
  Enzyme N6-(dihydrolipoyl)lysine <=> Enzyme N6-(lipoyl)lysine. Enzyme N6-(dihydrolipoyl)lysine + NAD+ <=> Enzyme N6-(lipoyl)lysine + NADH + H+ (R07618, EC 1.8.1.4). Catalysed by dihydrolipoyl dehydrogenase: lpdA (AB8599_13625), AB8599_14690.
  Acetyl-CoA <=> Acetyl phosphate. Acetyl-CoA + Orthophosphate <=> CoA + Acetyl phosphate (R00230, EC 2.3.1.8). Catalysed by phosphate acetyltransferase: pta (AB8599_03975).
  Phosphoenolpyruvate => Pyruvate. ATP + Pyruvate <=> ADP + Phosphoenolpyruvate (R00200, EC 2.7.1.40). Catalysed by pyruvate kinase: pykF (AB8599_01775), pyk (AB8599_05340).
  Acetyl phosphate => Acetate. Acetyl phosphate + H2O <=> Acetate + Orthophosphate (R00317, EC 3.6.1.7). Catalysed by acylphosphatase: yccX (AB8599_06060).
  Acetyl-CoA + Formate <=> Pyruvate. Acetyl-CoA + Formate <=> CoA + Pyruvate (R00212, EC 2.3.1.54). Catalysed by formate C-acetyltransferase: pflB (AB8599_04060).
  Acetate <=> Acetyl adenylate. ATP + Acetate <=> Diphosphate + Acetyl adenylate (R00316, EC 6.2.1.1). Catalysed by acetyl-CoA synthetase: acs (AB8599_00890).
  Acetyl adenylate <=> Acetyl-CoA. Acetyl adenylate + CoA <=> AMP + Acetyl-CoA (R00236, EC 6.2.1.1). Catalysed by acetyl-CoA synthetase: acs.
  Acetyl-CoA => Malonyl-CoA. ATP + Acetyl-CoA + HCO3- <=> ADP + Orthophosphate + Malonyl-CoA (R00742, EC 6.4.1.2). Catalysed by acetyl-CoA carboxylase, biotin carboxylase subunit: accC (AB8599_00875); acetyl-CoA carboxylase carboxyl transferase subunit beta: accD (AB8599_11290); acetyl-CoA carboxylase biotin carboxyl carrier protein: accB (AB8599_00880).
  Acetyl-CoA => alpha-Isopropylmalate. alpha-Isopropylmalate + CoA <=> Acetyl-CoA + 3-Methyl-2-oxobutanoic acid + H2O (R01213, EC 2.3.3.13). Catalysed by 2-isopropylmalate synthase: leuA (AB8599_01730).
  Oxaloacetate <=> Phosphoenolpyruvate. ATP + Oxaloacetate <=> ADP + Phosphoenolpyruvate + CO2 (R00341, EC 4.1.1.49). Catalysed by phosphoenolpyruvate carboxykinase (ATP): pckA (AB8599_00490).
  Phosphoenolpyruvate => Pyruvate. Nucleoside triphosphate + Pyruvate <=> NDP + Phosphoenolpyruvate (R02320, EC 2.7.1.40). Catalysed by pyruvate kinase: pykF, pyk.
  Oxaloacetate => Pyruvate. Oxaloacetate + 2 Sodium cation <=> Pyruvate + CO2 + 2 Sodium cation (R12212, EC 7.2.4.2). Catalysed by oxaloacetate decarboxylase (Na+ extruding) subunit alpha: oadA (AB8599_12830).
  Fumarate => Succinate. Quinone + Succinate <=> Hydroquinone + Fumarate (R02164, EC 1.3.5.1). Catalysed by succinate dehydrogenase flavoprotein subunit: frdA (AB8599_01095); succinate dehydrogenase subunit C: frdC (AB8599_01085); succinate dehydrogenase subunit D: frdD (AB8599_01080).
  Acetaldehyde <=> Acetyl-CoA. Acetaldehyde + CoA + NAD+ <=> Acetyl-CoA + NADH + H+ (R00228, EC 1.2.1.10). Catalysed by acetaldehyde dehydrogenase / alcohol dehydrogenase: adhE (AB8599_10155).
  Acetaldehyde <=> Acetate. Acetaldehyde + NADP+ + H2O <=> Acetate + NADPH + H+ (R00711, EC 1.2.1.-). Catalysed by aldehyde dehydrogenase: AB8599_01350.
  Ethanol <=> Acetaldehyde. Ethanol + NAD+ <=> Acetaldehyde + NADH + H+ (R00754, EC 1.1.1.1). Catalysed by acetaldehyde dehydrogenase / alcohol dehydrogenase: adhE.
  (R)-S-Lactoylglutathione => (R)-Lactate. (R)-S-Lactoylglutathione + H2O <=> Glutathione + (R)-Lactate (R01736, EC 3.1.2.6). Catalysed by hydroxyacylglutathione hydrolase: gloB (AB8599_12030).
  (R)-S-Lactoylglutathione <=> Methylglyoxal. (R)-S-Lactoylglutathione <=> Glutathione + Methylglyoxal (R02530, EC 4.4.1.5). Catalysed by lactoylglutathione lyase: gloA (AB8599_04750).
  Ethanol <=> Acetaldehyde. Ethanol + 2 Ferricytochrome c <=> 2 Ferrocytochrome c + Acetaldehyde + 2 H+ (R05198, EC 1.1.2.8). Catalysed by alcohol dehydrogenase (cytochrome c): AB8599_01345.

The pathway described above: Pyruvate metabolism - Enterovibrio litoreus
KEGG pathway elit00620
Class: Metabolism > Carbohydrate metabolism

Modules complete in this genome:
  Phosphate acetyltransferase-acetate kinase pathway, acetyl-CoA => acetate (M00579)
  CAM (Crassulacean acid metabolism), dark (M00168)
